Ubiquinone and other terpenoid-quinone biosynthesis - Burkholderia mallei NCTC 10247
KEGG pathway bmn00130
Organism: Burkholderia mallei NCTC 10247 (Prokaryotes > Bacteria > Betaproteobacteria > Burkholderia)
The steps and any description are KEGG's general ones. This genome's genes are matched to them by orthology.
Class: Metabolism > Metabolism of cofactors and vitamins

[Ubiquinone biosynthesis, prokaryotes, chorismate (+ polyprenyl-PP) => ubiquinol (module M00117, complete in this genome)]
(1) Chorismate <=> 4-Hydroxybenzoate. 4-Hydroxybenzoate + Pyruvate <=> Chorismate (R01302, EC 4.1.3.40). Catalysed by chorismate lyase: BMA10247_0290.
(2) 4-Hydroxybenzoate + all-trans-Polyprenyl diphosphate => 4-Hydroxy-3-polyprenylbenzoate. all-trans-Polyprenyl diphosphate + 4-Hydroxybenzoate <=> 4-Hydroxy-3-polyprenylbenzoate + Diphosphate (R05000, EC 2.5.1.39). Catalysed by 4-hydroxybenzoate polyprenyltransferase: ubiA (BMA10247_2582).
(3) 4-Hydroxy-3-polyprenylbenzoate => 2-Polyprenylphenol. 2-Polyprenylphenol + CO2 <=> 4-Hydroxy-3-polyprenylbenzoate (R04985, EC 4.1.1.98). Catalysed by 4-hydroxy-3-polyprenylbenzoate decarboxylase: ubiD (BMA10247_2022); flavin prenyltransferase: ubiX (BMA10247_A1946).
(4) 2-Polyprenylphenol => 2-Polyprenyl-6-hydroxyphenol. 2-Polyprenylphenol + NADPH + H+ + Oxygen <=> 2-Polyprenyl-6-hydroxyphenol + NADP+ + H2O (R08768, EC 1.14.13.240). Catalysed by 2-polyprenylphenol 6-hydroxylase: BMA10247_A1919.
(5) 2-Polyprenyl-6-hydroxyphenol => 2-Polyprenyl-6-methoxyphenol. 2-Polyprenyl-6-hydroxyphenol + S-Adenosyl-L-methionine <=> 2-Polyprenyl-6-methoxyphenol + S-Adenosyl-L-homocysteine (R08769, EC 2.1.1.222). Catalysed by 2-polyprenyl-6-hydroxyphenyl methylase / 3-demethylubiquinone-9 3-methyltransferase: ubiG (BMA10247_0191).
(6) 2-Polyprenyl-6-methoxyphenol => 2-Methoxy-6-all-trans-polyprenyl-1,4-benzoquinol. 2-Polyprenyl-6-methoxyphenol + Oxygen <=> 2-Methoxy-6-all-trans-polyprenyl-1,4-benzoquinol + H2O (R12658, EC 1.14.13.-). Catalysed by 2-octaprenyl-6-methoxyphenol hydroxylase: ubiH (BMA10247_2539).
(7) 2-Methoxy-6-all-trans-polyprenyl-1,4-benzoquinol => 5-Methoxy-2-methyl-3-(all-trans-polyprenyl)benzene-1,4-diol. S-Adenosyl-L-methionine + 2-Methoxy-6-all-trans-polyprenyl-1,4-benzoquinol <=> S-Adenosyl-L-homocysteine + 5-Methoxy-2-methyl-3-(all-trans-polyprenyl)benzene-1,4-diol (R09737, EC 2.1.1.201). Catalysed by demethylmenaquinone methyltransferase / 2-methoxy-6-polyprenyl-1,4-benzoquinol methylase: ubiE (BMA10247_2398).
(8) 5-Methoxy-2-methyl-3-(all-trans-polyprenyl)benzene-1,4-diol => 3-Demethylubiquinol. 5-Methoxy-2-methyl-3-(all-trans-polyprenyl)benzene-1,4-diol + Reduced acceptor + Oxygen <=> 3-Demethylubiquinol + Acceptor + H2O (R12067, EC 1.14.99.60). Catalysed by 3-demethoxyubiquinol 3-hydroxylase: BMA10247_3222.
(9) 3-Demethylubiquinol => Ubiquinol. S-Adenosyl-L-methionine + 3-Demethylubiquinol <=> S-Adenosyl-L-homocysteine + Ubiquinol (R12657, EC 2.1.1.64). Catalysed by 2-polyprenyl-6-hydroxyphenyl methylase / 3-demethylubiquinone-9 3-methyltransferase: ubiG.

[Ubiquinone biosynthesis, O2-independent, prokaryotes, chorismate (+ polyprenyl-PP) => ubiquinol (module M00989, complete in this genome)]
(1) Chorismate <=> 4-Hydroxybenzoate. Reaction R01302 (BMA10247_0290), as in step 1 of module M00117.
(2) 4-Hydroxybenzoate + all-trans-Polyprenyl diphosphate => 4-Hydroxy-3-polyprenylbenzoate. Reaction R05000 (ubiA), as in step 2 of module M00117.
(3) 4-Hydroxy-3-polyprenylbenzoate => 2-Polyprenylphenol. Reaction R04985 (ubiD, ubiX), as in step 3 of module M00117.
(4) 2-Polyprenylphenol => 2-Polyprenyl-6-hydroxyphenol. 2-Polyprenylphenol + Prephenate + Acceptor <=> 2-Polyprenyl-6-hydroxyphenol + Phenylpyruvate + CO2 + Reduced acceptor (R13439, EC 1.97.1.15). Catalysed by 2-(all-trans-polyprenyl)phenol 6-hydroxylase (prephenate) UbiU: BMA10247_1704; 2-(all-trans-polyprenyl)phenol 6-hydroxylase (prephenate) UbiV: BMA10247_1703.
(5) 2-Polyprenyl-6-hydroxyphenol => 2-Polyprenyl-6-methoxyphenol. Reaction R08769 (ubiG), as in step 5 of module M00117.
(6) 2-Polyprenyl-6-methoxyphenol => 2-Methoxy-6-all-trans-polyprenyl-1,4-benzoquinol. 2-Polyprenyl-6-methoxyphenol + Prephenate + Acceptor <=> 2-Methoxy-6-all-trans-polyprenyl-1,4-benzoquinol + Phenylpyruvate + CO2 + Reduced acceptor (R13440, EC 1.97.1.15). Catalysed by 2-(all-trans-polyprenyl)phenol 6-hydroxylase (prephenate) UbiU: BMA10247_1704; 2-(all-trans-polyprenyl)phenol 6-hydroxylase (prephenate) UbiV: BMA10247_1703.
(7) 2-Methoxy-6-all-trans-polyprenyl-1,4-benzoquinol => 5-Methoxy-2-methyl-3-(all-trans-polyprenyl)benzene-1,4-diol. Reaction R09737 (ubiE), as in step 7 of module M00117.
(8) 5-Methoxy-2-methyl-3-(all-trans-polyprenyl)benzene-1,4-diol => 3-Demethylubiquinol. 5-Methoxy-2-methyl-3-(all-trans-polyprenyl)benzene-1,4-diol + Prephenate + Acceptor <=> 3-Demethylubiquinol + Phenylpyruvate + CO2 + Reduced acceptor (R13441, EC 1.97.1.15). Catalysed by 2-(all-trans-polyprenyl)phenol 6-hydroxylase (prephenate) UbiU: BMA10247_1704; 2-(all-trans-polyprenyl)phenol 6-hydroxylase (prephenate) UbiV: BMA10247_1703.
(9) 3-Demethylubiquinol => Ubiquinol. Reaction R12657 (ubiG), as in step 9 of module M00117.

[Further reactions]
* Demethylmenaquinol => Menaquinol. Demethylmenaquinol + S-Adenosyl-L-methionine <=> Menaquinol + S-Adenosyl-L-homocysteine (R09736, EC 2.1.1.163). Catalysed by demethylmenaquinone methyltransferase / 2-methoxy-6-polyprenyl-1,4-benzoquinol methylase: ubiE.
* Phylloquinone => Phylloquinol. Phylloquinone + NADH + H+ <=> Phylloquinol + NAD+ (R03816, EC 1.6.5.2). Catalysed by NAD(P)H dehydrogenase (quinone): BMA10247_A2166; NAD(P)H dehydrogenase (quinone): BMA10247_0755, BMA10247_3520.
* Links 2-Polyprenyl-3-methyl-6-methoxy-1,4-benzoquinone and 2-Polyprenyl-3-methyl-5-hydroxy-6-methoxy-1,4-benzoquinone. 2-Polyprenyl-3-methyl-6-methoxy-1,4-benzoquinone + Reduced acceptor + Oxygen <=> 2-Polyprenyl-3-methyl-5-hydroxy-6-methoxy-1,4-benzoquinone + Acceptor + H2O (R08775, EC 1.14.13.-). Catalysed by 3-demethoxyubiquinol 3-hydroxylase: BMA10247_3222.
* Menaquinone => Menaquinol. Menaquinone + H+ + NADH <=> Menaquinol + NAD+ (R02964, EC 1.6.5.2). Catalysed by NAD(P)H dehydrogenase (quinone): BMA10247_A2166; NAD(P)H dehydrogenase (quinone): BMA10247_0755, BMA10247_3520.
* 3-(4-Hydroxyphenyl)pyruvate => Homogentisate. 3-(4-Hydroxyphenyl)pyruvate + Oxygen <=> Homogentisate + CO2 (R02521, EC 1.13.11.27). Catalysed by 4-hydroxyphenylpyruvate dioxygenase: hppD (BMA10247_3528).
* 2-Polyprenyl-6-methoxyphenol + Oxygen <=> 2-Polyprenyl-6-methoxy-1,4-benzoquinone + H2O (R08773, EC 1.14.13.-). Catalysed by 2-octaprenyl-6-methoxyphenol hydroxylase: ubiH.
* 2-Polyprenyl-6-methoxy-1,4-benzoquinone + S-Adenosyl-L-methionine <=> 2-Polyprenyl-3-methyl-6-methoxy-1,4-benzoquinone + S-Adenosyl-L-homocysteine (R08774). Catalysed by demethylmenaquinone methyltransferase / 2-methoxy-6-polyprenyl-1,4-benzoquinol methylase: ubiE.

[Other genes on the map]
* BMA10247_1702: conserved hypothetical protein [K24843]

[Modules complete in this genome]
* Ubiquinone biosynthesis, prokaryotes, chorismate (+ polyprenyl-PP) => ubiquinol (M00117)
* Ubiquinone biosynthesis, O2-independent, prokaryotes, chorismate (+ polyprenyl-PP) => ubiquinol (M00989)
